Threonine biosynthesis in Laribacter hongkongensis HLHK9

Genome GCF_000021025.1 (Betaproteobacteria); 2 of 3 orthologous groups present.

- SrkA, Homoserine kinase (COG2334; EC 2.7.1.39): LHK_RS13690 (WP_012698427.1, 313 aa)
- ThrC, Threonine synthase (COG0498; EC 4.2.3.1): LHK_RS02785 (WP_012696072.1, 468 aa)
Not found in this genome: ThrB (COG0083)
